# Protein homeostasis > ubiquitin-proteasome system > membrane-associated protein degradation > ER-associated protein degradation (ERAD)

Organism: Chenopodium quinoa
Source: MapMan bin assignment (MapMan store resource 546)

Protein homeostasis > ubiquitin-proteasome system > membrane-associated protein degradation > ER-associated protein degradation (ERAD) > HRD1 E3 ubiquitin ligase complex (14):
aur62001813-ra, aur62001814-ra, aur62005901-ra, aur62007109-ra, aur62009599-ra, aur62009600-ra, aur62011221-ra, aur62019971-ra, aur62020012-ra, aur62021347-ra, aur62028169-ra, aur62033261-ra, aur62042013-ra, aur62043006-ra

Protein homeostasis > ubiquitin-proteasome system > membrane-associated protein degradation > ER-associated protein degradation (ERAD) > substrate extraction (6):
aur62011927-ra aur62012681-ra aur62021379-ra aur62021975-ra aur62032242-ra aur62033297-ra

Protein homeostasis > ubiquitin-proteasome system > membrane-associated protein degradation > ER-associated protein degradation (ERAD) > substrate processing (8):
- aur62028841-ra
- aur62005713-ra
- aur62004929-ra
- aur62011360-ra
- aur62001022-ra
- aur62034478-ra
- aur62018140-ra
- aur62016701-ra

Protein homeostasis > ubiquitin-proteasome system > membrane-associated protein degradation > ER-associated protein degradation (ERAD) > delivery to proteasome (14):
aur62030041-ra, aur62035639-ra, aur62002881-ra, aur62025404-ra, aur62020006-ra, aur62008982-ra, aur62017165-ra, aur62012926-ra, aur62011228-ra, aur62020809-ra, aur62002627-ra, aur62023321-ra, aur62011703-ra, aur62035244-ra

Identifier: 19.2.4.2
Parent bin: Protein homeostasis > ubiquitin-proteasome system > membrane-associated protein degradation
Child terms with annotated genes: Protein homeostasis > ubiquitin-proteasome system > membrane-associated protein degradation > ER-associated protein degradation (ERAD) > HRD1 E3 ubiquitin ligase complex (14); Protein homeostasis > ubiquitin-proteasome system > membrane-associated protein degradation > ER-associated protein degradation (ERAD) > substrate extraction (6); Protein homeostasis > ubiquitin-proteasome system > membrane-associated protein degradation > ER-associated protein degradation (ERAD) > substrate processing (8); Protein homeostasis > ubiquitin-proteasome system > membrane-associated protein degradation > ER-associated protein degradation (ERAD) > delivery to proteasome (14)
